# Solute transport > porins > outer membrane porin (OEP37)

Organism: Brassica rapa
Source: MapMan bin assignment (PLAZA 5.0)

Genes assigned to this bin (2):
- BraA03t11666Z
- BraA04t18773Z

Identifier: 24.4.5
Parent bin: Solute transport > porins
